One subsystem of Schizosaccharomyces_pombe (Yeast-Species-GEMs, models), a genome-scale metabolic model of Schizosaccharomyces pombe: 15 reactions and 15 genes.

1. aspartate kinase, EC 2.7.2.4
   ATP + L-aspartate => 4-phospho-L-aspartate + ADP  (cytoplasm)
   Genes: AK_SCHPO

2. aspartate-semialdehyde dehydrogenase, EC 1.2.1.11
   4-phospho-L-aspartate + H+ + NADPH => L-aspartate 4-semialdehyde + NADP(+) + phosphate  (cytoplasm)
   Genes: DHAS_SCHPO

3. homoserine dehydrogenase (NADH), EC 1.1.1.3
   H+ + L-aspartate 4-semialdehyde + NADH => L-homoserine + NAD  (cytoplasm)
   Genes: DHOM_SCHPO

4. homoserine dehydrogenase (NADP), EC 1.1.1.3
   H+ + L-aspartate 4-semialdehyde + NADPH => L-homoserine + NADP(+)  (cytoplasm)
   Genes: DHOM_SCHPO

5. homocitrate synthase, EC 2.3.3.14
   2-oxoglutarate + acetyl-CoA + H2O => coenzyme A + H+ + homocitrate  (nucleus)
   Genes: HOSM_SCHPO

6. homocitrate synthase, EC 2.3.3.14
   2-oxoglutarate + acetyl-CoA + H2O => coenzyme A + H+ + homocitrate  (mitochondrion)
   Genes: HOSM_SCHPO

7. 2-methylcitrate dehydratase, EC 4.2.1.36
   homocitrate <=> but-1-ene-1,2,4-tricarboxylic acid + H2O  (mitochondrion)
   Genes: NUP_SCHPO or LYS4_SCHPO

8. homoacontinate hydratase, EC 4.2.1.36
   but-1-ene-1,2,4-tricarboxylic acid + H2O <=> homoisocitrate  (mitochondrion)
   Genes: ACON2_SCHPO or NUP_SCHPO or LYS4_SCHPO or ACON_SCHPO

9. homoisocitrate dehydrogenase, EC 1.1.1.87
   homoisocitrate + NAD => 2-oxoadipic acid + carbon dioxide + H+ + NADH  (mitochondrion)
   Genes: LYS12_SCHPO

10. 2-aminoadipate transaminase, EC 2.6.1.39, 2.6.1.57, 2.6.1.7
   2-oxoadipic acid + L-glutamate <=> 2-oxoglutarate + L-2-aminoadipate  (cytoplasm)
   Genes: YDT4_SCHPO or AATR2_SCHPO or AATR3_SCHPO or AATR1_SCHPO

11. phenylalanine transaminase, EC 2.6.1.39, 2.6.1.57
   2-oxoglutarate + L-phenylalanine <=> keto-phenylpyruvate + L-glutamate  (cytoplasm)
   Genes: AATR2_SCHPO or AATR3_SCHPO or AATR1_SCHPO

12. saccharopine dehydrogenase (NADP, L-glutamate forming), EC 1.5.1.10
   H+ + L-allysine + L-glutamate + NADPH => H2O + L-saccharopine + NADP(+)  (cytoplasm)
   Genes: LYS9_SCHPO

13. saccharopine dehydrogenase (NAD, L-lysine forming), EC 1.5.1.7
   H2O + L-saccharopine + NAD => 2-oxoglutarate + H+ + L-lysine + NADH  (cytoplasm)
   Genes: LYS1_SCHPO

14. tryptophan transaminase, EC 2.6.1.39, 2.6.1.57
   2-oxoglutarate + L-tryptophan => indole-3-pyruvate + L-glutamate  (cytoplasm)
   Genes: AATR2_SCHPO or AATR3_SCHPO or AATR1_SCHPO

15. tyrosine transaminase, EC 2.6.1.39, 2.6.1.57
   3-(4-hydroxyphenyl)pyruvate + L-glutamate <=> 2-oxoglutarate + L-tyrosine  (cytoplasm)
   Genes: AATR2_SCHPO or AATR3_SCHPO or AATR1_SCHPO

Genes: YDT4_SCHPO, AATR2_SCHPO, AATR3_SCHPO, AATR1_SCHPO, NUP_SCHPO, LYS4_SCHPO, AK_SCHPO, DHAS_SCHPO, ACON2_SCHPO, ACON_SCHPO, HOSM_SCHPO, LYS12_SCHPO, DHOM_SCHPO, LYS1_SCHPO, LYS9_SCHPO

Subsystem: Lysine biosynthesis